Plant reproduction > fertilization
Physcomitrium patens, MapMan bin assignment (MapMan store resource 542)

Identifier: 28.3
Parent bin: Plant reproduction
Child terms with annotated genes: Plant reproduction > fertilization > gamete membrane fusogen (HAP2) (1); Plant reproduction > fertilization > karyogamy factor (GEX1) (1)

Plant reproduction > fertilization > gamete membrane fusogen (HAP2) (1):
- pp3c25_15230v3.1

Plant reproduction > fertilization > karyogamy factor (GEX1) (1):
pp3c8_19560v3.1
